# Myo5a
Organism: Mus musculus (translated from human by orthology)
Evidence: text mining, prediction, high-throughput screens or automatic expansion of pathway diagrams; not curated as such by hand
Identifier: Q99104
Protein name: Unconventional myosin-Va

Text-mined or predicted regulation:
1. Phosphorylation at Ser1650 by Ins1 [Sparser; PMID 28035048]; Ins2 [Sparser; PMID 28035048]